# Monobactam biosynthesis - Hoskinsella hominis
KEGG pathway ehn00261
Organism: Hoskinsella hominis (Prokaryotes > Bacteria > other Bacillota > Hoskinsella)
The steps and any description are KEGG's general ones. This genome's genes are matched to them by orthology.
Class: Metabolism > Biosynthesis of other secondary metabolites

## Reactions
* L-Aspartate => 4-Phospho-L-aspartate. ATP + L-Aspartate <=> ADP + 4-Phospho-L-aspartate (R00480, EC 2.7.2.4). Catalysed by aspartate kinase: H9Q80_08395, H9Q80_10660, H9Q80_10735.
* Pyruvate + L-Aspartate 4-semialdehyde => (2S,4S)-4-Hydroxy-2,3,4,5-tetrahydrodipicolinate. L-Aspartate 4-semialdehyde + Pyruvate <=> (2S,4S)-4-Hydroxy-2,3,4,5-tetrahydrodipicolinate + H2O (R10147, EC 4.3.3.7). Catalysed by 4-hydroxy-tetrahydrodipicolinate synthase: dapA (H9Q80_03440), H9Q80_08390.
* (2S,4S)-4-Hydroxy-2,3,4,5-tetrahydrodipicolinate => 2,3,4,5-Tetrahydrodipicolinate. 2,3,4,5-Tetrahydrodipicolinate + NAD+ + H2O <=> (2S,4S)-4-Hydroxy-2,3,4,5-tetrahydrodipicolinate + NADH + H+ (R04198, EC 1.17.1.8). Catalysed by 4-hydroxy-tetrahydrodipicolinate reductase: dapB (H9Q80_08385).
* (2S,4S)-4-Hydroxy-2,3,4,5-tetrahydrodipicolinate => 2,3,4,5-Tetrahydrodipicolinate. 2,3,4,5-Tetrahydrodipicolinate + NADP+ + H2O <=> (2S,4S)-4-Hydroxy-2,3,4,5-tetrahydrodipicolinate + NADPH + H+ (R04199, EC 1.17.1.8). Catalysed by 4-hydroxy-tetrahydrodipicolinate reductase: dapB.

## Other genes on the map
* H9Q80_10665: aspartate-semialdehyde dehydrogenase [K00133; EC 1.2.1.11]
